Clusters of the STRING functional association network
Organism: Actinomadura madurae

Mostly uncharacterized, incl. Peptidase S26A, signal peptidase I, serine active site, and MOSC domain: SFO08523.1 (Sortase family protein); SFO08553.1 (Glycosyltransferase, catalytic subunit of cellulose synthase and poly-); SFO08628.1 (Hypothetical protein); SFO08653.1 (RNA polymerase sigma-70 factor, ECF subfamily); SFO08674.1 (MOSC domain-containing protein YiiM); SFO08700.1 (Hypothetical protein); SFO08728.1 (Hypothetical protein); SFO08755.1 (Signal peptidase I); SFO08798.1 (Hypothetical protein); SFO08820.1 (Methylamine utilisation protein MauE); SFO08843.1 (Hypothetical protein); SFO08867.1 (ATP-binding cassette, subfamily B); SFO08890.1 (Hypothetical protein)
Mixed, incl. Peptidase S26A, signal peptidase I, serine active site, and Methylamine utilisation protein MauE: SFO08755.1 (Signal peptidase I); SFO08798.1 (Hypothetical protein); SFO08820.1 (Methylamine utilisation protein MauE); SFO08843.1 (Hypothetical protein); SFO08867.1 (ATP-binding cassette, subfamily B); SFO08890.1 (Hypothetical protein)
Mixed, incl. MOSC domain, and Sortase F: SFO08523.1 (Sortase family protein); SFO08553.1 (Glycosyltransferase, catalytic subunit of cellulose synthase and poly-); SFO08628.1 (Hypothetical protein); SFO08653.1 (RNA polymerase sigma-70 factor, ECF subfamily); SFO08674.1 (MOSC domain-containing protein YiiM)
Mostly uncharacterized, incl. Domain of unknown function DUF6745, and Leucine-rich repeat domain superfamily: SFN29628.1 (DNA-binding transcriptional regulator, AcrR family); SFN29648.1 (Hypothetical protein); SFN30538.1 (Pentapeptide repeat-containing protein); SFN55848.1 (Regulatory protein, tetR family); SFN55881.1 (methylated-DNA-[protein]-cysteine S-methyltransferase); SFN55911.1 (Hypothetical protein); SFN55931.1 (Hypothetical protein); SFN56024.1 (DNA-binding transcriptional regulator, MarR family); SFO49739.1 (Hypothetical protein); SFO49760.1 (Helix-turn-helix domain-containing protein); SFO49779.1 (3',5'-cyclic AMP phosphodiesterase CpdA); SFO55093.1 (PucR C-terminal helix-turn-helix domain-containing protein); SFO65888.1 (Hypothetical protein); SFP36396.1 (Hypothetical protein); SFP36431.1 (Hypothetical protein); SFP47637.1 (PucR C-terminal helix-turn-helix domain-containing protein); SFP47676.1 (GDSL-like Lipase/Acylhydrolase family protein); SFP47717.1 (TIGR03083 family protein); SFP49388.1 (Cholesterol oxidase); SFP49418.1 (Hypothetical protein); SFP49448.1 (Alkylhydroperoxidase AhpD family core domain-containing protein); SFP75171.1 (DNA-binding transcriptional regulator, MarR family); SFP75208.1 (Drug resistance transporter, EmrB/QacA subfamily); SFP75235.1 (PPOX class probable F420-dependent enzyme); SFQ05308.1 (Tfp pilus assembly protein PilF); SFQ10354.1 (Hypothetical protein); SFQ10377.1 (Hypothetical protein); SFQ10428.1 (Hypothetical protein); SFQ10454.1 (Oxygen-independent coproporphyrinogen-3 oxidase); SFQ10479.1 (Sulfatase); SFQ10501.1 (Hypothetical protein); SFQ10525.1 (Hypothetical protein); SFQ10548.1 (Hypothetical protein); SFQ10574.1 (D-methionine transport system substrate-binding protein); SFQ10607.1 (D-methionine transport system permease protein); metN (D-methionine transport system ATP-binding protein); SFQ32359.1 (Hypothetical protein)
Mostly uncharacterized, incl. Domain of unknown function DUF6745, and Leucine-rich repeat domain superfamily: SFN55848.1 (Regulatory protein, tetR family); SFN55881.1 (methylated-DNA-[protein]-cysteine S-methyltransferase); SFN55911.1 (Hypothetical protein); SFN55931.1 (Hypothetical protein); SFN56024.1 (DNA-binding transcriptional regulator, MarR family); SFP36396.1 (Hypothetical protein); SFP36431.1 (Hypothetical protein); SFP75171.1 (DNA-binding transcriptional regulator, MarR family); SFP75208.1 (Drug resistance transporter, EmrB/QacA subfamily); SFP75235.1 (PPOX class probable F420-dependent enzyme); SFQ10354.1 (Hypothetical protein); SFQ10377.1 (Hypothetical protein); SFQ10428.1 (Hypothetical protein); SFQ10454.1 (Oxygen-independent coproporphyrinogen-3 oxidase); SFQ10479.1 (Sulfatase); SFQ10501.1 (Hypothetical protein); SFQ10525.1 (Hypothetical protein); SFQ10548.1 (Hypothetical protein); SFQ10574.1 (D-methionine transport system substrate-binding protein); SFQ10607.1 (D-methionine transport system permease protein); metN (D-methionine transport system ATP-binding protein)
Mixed, incl. Domain of unknown function DUF6745, and Leucine-rich repeat domain superfamily: SFP36396.1 (Hypothetical protein); SFP36431.1 (Hypothetical protein); SFP75171.1 (DNA-binding transcriptional regulator, MarR family); SFP75208.1 (Drug resistance transporter, EmrB/QacA subfamily); SFP75235.1 (PPOX class probable F420-dependent enzyme); SFQ10354.1 (Hypothetical protein); SFQ10377.1 (Hypothetical protein); SFQ10428.1 (Hypothetical protein); SFQ10454.1 (Oxygen-independent coproporphyrinogen-3 oxidase); SFQ10479.1 (Sulfatase); SFQ10501.1 (Hypothetical protein); SFQ10525.1 (Hypothetical protein); SFQ10548.1 (Hypothetical protein); SFQ10574.1 (D-methionine transport system substrate-binding protein); SFQ10607.1 (D-methionine transport system permease protein); metN (D-methionine transport system ATP-binding protein)
Mixed, incl. Leucine-rich repeat domain superfamily, and Methionine transport: SFQ10354.1 (Hypothetical protein); SFQ10377.1 (Hypothetical protein); SFQ10428.1 (Hypothetical protein); SFQ10454.1 (Oxygen-independent coproporphyrinogen-3 oxidase); SFQ10479.1 (Sulfatase); SFQ10501.1 (Hypothetical protein); SFQ10525.1 (Hypothetical protein); SFQ10548.1 (Hypothetical protein); SFQ10574.1 (D-methionine transport system substrate-binding protein); SFQ10607.1 (D-methionine transport system permease protein); metN (D-methionine transport system ATP-binding protein)
Mixed, incl. Phosphopentomutase activity, and Coproporphyrinogen oxidase activity: SFQ10428.1 (Hypothetical protein); SFQ10454.1 (Oxygen-independent coproporphyrinogen-3 oxidase); SFQ10479.1 (Sulfatase); SFQ10501.1 (Hypothetical protein); SFQ10548.1 (Hypothetical protein)
Mixed, incl. HTH-type transcriptional repressor KstR, C-terminal, and Acyl-CoA dehydrogenase, C-terminal domain: SFO63914.1 (Hypothetical protein); SFO63931.1 (Hypothetical protein); SFO63942.1 (Acyl-CoA dehydrogenase); SFO63954.1 (fatty-acyl-CoA synthase); SFO63973.1 (DNA-binding transcriptional regulator, AcrR family)
Mixed, incl. Methylguanine DNA methyltransferase, ribonuclease-like domain, and Zinc finger, SWIM-type: SFN55848.1 (Regulatory protein, tetR family); SFN55881.1 (methylated-DNA-[protein]-cysteine S-methyltransferase); SFN55911.1 (Hypothetical protein); SFN55931.1 (Hypothetical protein); SFN56024.1 (DNA-binding transcriptional regulator, MarR family)
Mostly uncharacterized, incl. Pentapeptide repeats (9 copies), and Tetratricopeptide repeat: SFN29628.1 (DNA-binding transcriptional regulator, AcrR family); SFN29648.1 (Hypothetical protein); SFN30538.1 (Pentapeptide repeat-containing protein); SFO49739.1 (Hypothetical protein); SFO49760.1 (Helix-turn-helix domain-containing protein); SFO49779.1 (3',5'-cyclic AMP phosphodiesterase CpdA); SFO55093.1 (PucR C-terminal helix-turn-helix domain-containing protein); SFO65888.1 (Hypothetical protein); SFP47637.1 (PucR C-terminal helix-turn-helix domain-containing protein); SFP47676.1 (GDSL-like Lipase/Acylhydrolase family protein); SFP47717.1 (TIGR03083 family protein); SFP49388.1 (Cholesterol oxidase); SFP49418.1 (Hypothetical protein); SFP49448.1 (Alkylhydroperoxidase AhpD family core domain-containing protein); SFQ05308.1 (Tfp pilus assembly protein PilF); SFQ32359.1 (Hypothetical protein)
Mostly uncharacterized, incl. Pentapeptide repeats (9 copies), and Tetratricopeptide repeat: SFN30538.1 (Pentapeptide repeat-containing protein); SFO55093.1 (PucR C-terminal helix-turn-helix domain-containing protein); SFO65888.1 (Hypothetical protein); SFP47637.1 (PucR C-terminal helix-turn-helix domain-containing protein); SFP47676.1 (GDSL-like Lipase/Acylhydrolase family protein); SFP47717.1 (TIGR03083 family protein); SFP49388.1 (Cholesterol oxidase); SFP49418.1 (Hypothetical protein); SFP49448.1 (Alkylhydroperoxidase AhpD family core domain-containing protein); SFQ05308.1 (Tfp pilus assembly protein PilF); SFQ32359.1 (Hypothetical protein)
Mixed, incl. Pentapeptide repeats (9 copies), and Tetratricopeptide repeat: SFN30538.1 (Pentapeptide repeat-containing protein); SFO65888.1 (Hypothetical protein); SFP47637.1 (PucR C-terminal helix-turn-helix domain-containing protein); SFP47676.1 (GDSL-like Lipase/Acylhydrolase family protein); SFP47717.1 (TIGR03083 family protein); SFQ05308.1 (Tfp pilus assembly protein PilF)
Mixed, incl. Dihydrodipicolinate reductase, N-terminal, and Choline metabolic process: SFO55093.1 (PucR C-terminal helix-turn-helix domain-containing protein); SFP49388.1 (Cholesterol oxidase); SFP49418.1 (Hypothetical protein); SFP49448.1 (Alkylhydroperoxidase AhpD family core domain-containing protein); SFQ32359.1 (Hypothetical protein)
Mixed, incl. Prolyl oligopeptidase family, and Calcineurin-like phosphoesterase: SFN29628.1 (DNA-binding transcriptional regulator, AcrR family); SFN29648.1 (Hypothetical protein); SFO49739.1 (Hypothetical protein); SFO49760.1 (Helix-turn-helix domain-containing protein); SFO49779.1 (3',5'-cyclic AMP phosphodiesterase CpdA)
Mostly uncharacterized, incl. Flotillin family, and Leucine-rich repeat: SFN16615.1 (Uncharacterized conserved protein, DUF849 family); SFN16635.1 (Hypothetical protein); SFN16682.1 (Hypothetical protein); SFN16700.1 (Hypothetical protein); SFN16724.1 (8-oxo-dGTP diphosphatase); SFN16795.1 (Divalent cation tolerance protein); SFN16822.1 (Uncharacterized conserved protein, DUF2236 family); SFN17071.1 (Hypothetical protein); SFN86519.1 (Tetratricopeptide repeat-containing protein); SFN86558.1 (Hypothetical protein); SFN86592.1 (Hypothetical protein); SFN89907.1 (Uncharacterized membrane protein YqiK, contains Band7/PHB/SPFH domain); SFN89940.1 (Hypothetical protein); SFO08992.1 (NACHT domain-containing protein); SFO73715.1 (Hypothetical protein); SFO73741.1 (Phage integrase family protein); SFP69182.1 (Hypothetical protein); SFP69255.1 (Saccharopine dehydrogenase NADP binding domain-containing protein); SFP69285.1 (Methyltransferase domain-containing protein); SFP99835.1 (Hypothetical protein)
Mostly uncharacterized, incl. Flotillin family, and Leucine-rich repeat: SFN16615.1 (Uncharacterized conserved protein, DUF849 family); SFN16635.1 (Hypothetical protein); SFN16682.1 (Hypothetical protein); SFN16700.1 (Hypothetical protein); SFN16724.1 (8-oxo-dGTP diphosphatase); SFN16795.1 (Divalent cation tolerance protein); SFN16822.1 (Uncharacterized conserved protein, DUF2236 family); SFN17071.1 (Hypothetical protein); SFN86519.1 (Tetratricopeptide repeat-containing protein); SFN86558.1 (Hypothetical protein); SFN86592.1 (Hypothetical protein); SFN89907.1 (Uncharacterized membrane protein YqiK, contains Band7/PHB/SPFH domain); SFN89940.1 (Hypothetical protein); SFO08992.1 (NACHT domain-containing protein); SFP99835.1 (Hypothetical protein)
Mixed, incl. Flotillin family, and Leucine-rich repeat: SFN17071.1 (Hypothetical protein); SFN86519.1 (Tetratricopeptide repeat-containing protein); SFN86558.1 (Hypothetical protein); SFN86592.1 (Hypothetical protein); SFN89907.1 (Uncharacterized membrane protein YqiK, contains Band7/PHB/SPFH domain); SFN89940.1 (Hypothetical protein); SFO08992.1 (NACHT domain-containing protein); SFP99835.1 (Hypothetical protein)
Mixed, incl. Beta-keto acid cleavage enzyme, and Chaperone J-domain superfamily: SFN16615.1 (Uncharacterized conserved protein, DUF849 family); SFN16635.1 (Hypothetical protein); SFN16682.1 (Hypothetical protein); SFN16700.1 (Hypothetical protein); SFN16724.1 (8-oxo-dGTP diphosphatase)
Mixed, incl. Saccharopine dehydrogenase NADP binding domain, and Phage integrase family: SFO73715.1 (Hypothetical protein); SFO73741.1 (Phage integrase family protein); SFP69182.1 (Hypothetical protein); SFP69255.1 (Saccharopine dehydrogenase NADP binding domain-containing protein); SFP69285.1 (Methyltransferase domain-containing protein)
Mixed, incl. Nucleoplasm, and tRNA-splicing ligase RtcB: kptA (Putative RNA 2'-phosphotransferase); SFN25100.1 (ADP-ribosylglycohydrolase); SFN47371.1 (TIGR02452 family protein); SFN49990.1 (Hypothetical protein); SFN50026.1 (Hypothetical protein); SFN58724.1 (Mg-chelatase subunit ChlD); SFN58753.1 (Hypothetical protein); SFN58785.1 (AAA domain (dynein-related subfamily)); SFN58816.1 (Hypothetical protein); SFN58848.1 (SWIM zinc finger); SFN58880.1 (Peptidase M50B-like); SFN67227.1 (Hypothetical protein); SFN67259.1 (Protein of unknown function); SFN67293.1 (MoxR-like ATPase); SFN67327.1 (Hypothetical protein); SFN67359.1 (VWA domain containing CoxE-like protein); SFN67393.1 (Hypothetical protein); SFO34490.1 (ADP-ribosylglycohydrolase); rtcB (tRNA-splicing ligase RtcB); SFO80737.1 (tRNA-splicing ligase RtcB); SFP47047.1 (Hypothetical protein); SFP74786.1 (O-acetyl-ADP-ribose deacetylase (regulator of RNase III), contains Mac); SFQ24592.1 (Hypothetical protein)
Mixed, incl. Family of unknown function DUF5682, and Zinc finger, SWIM-type: SFN58724.1 (Mg-chelatase subunit ChlD); SFN58753.1 (Hypothetical protein); SFN58785.1 (AAA domain (dynein-related subfamily)); SFN58816.1 (Hypothetical protein); SFN58848.1 (SWIM zinc finger); SFN58880.1 (Peptidase M50B-like); SFN67227.1 (Hypothetical protein); SFN67259.1 (Protein of unknown function); SFN67293.1 (MoxR-like ATPase); SFN67327.1 (Hypothetical protein); SFN67359.1 (VWA domain containing CoxE-like protein); SFN67393.1 (Hypothetical protein)
Mixed, incl. SWIM zinc finger, and Acetyltransferase complex: SFN58724.1 (Mg-chelatase subunit ChlD); SFN58753.1 (Hypothetical protein); SFN58785.1 (AAA domain (dynein-related subfamily)); SFN58816.1 (Hypothetical protein); SFN58848.1 (SWIM zinc finger)
Mixed, incl. Family of unknown function DUF5682, and Zinc finger, SWIM-type: SFN67259.1 (Protein of unknown function); SFN67293.1 (MoxR-like ATPase); SFN67327.1 (Hypothetical protein); SFN67359.1 (VWA domain containing CoxE-like protein); SFN67393.1 (Hypothetical protein)
Site of DNA damage, and Macro domain-like: kptA (Putative RNA 2'-phosphotransferase); SFN25100.1 (ADP-ribosylglycohydrolase); SFN47371.1 (TIGR02452 family protein); SFO34490.1 (ADP-ribosylglycohydrolase); SFP47047.1 (Hypothetical protein); SFP74786.1 (O-acetyl-ADP-ribose deacetylase (regulator of RNase III), contains Mac); SFQ24592.1 (Hypothetical protein)
Mostly uncharacterized, incl. ER-bound oxygenase mpaB/mpaB/Rubber oxygenase, catalytic domain, and Virulence activator alpha C-term: SFN29891.1 (Predicted DNA-binding protein, MmcQ/YjbR family); SFN44590.1 (Uncharacterized conserved protein); SFN44622.1 (Hypothetical protein); SFN45425.1 (TIGR03084 family protein); SFN64079.1 (Uncharacterized conserved protein, DUF2236 family); SFN81496.1 (DNA-binding transcriptional regulator, AcrR family); SFN81632.1 (Polyketide cyclase / dehydrase and lipid transport); SFN90069.1 (Lysophospholipase L1); SFN90103.1 (Hypothetical protein); SFN90179.1 (DNA-binding transcriptional regulator, PadR family); SFO20082.1 (Uncharacterized conserved protein, DUF2236 family); SFO20309.1 (Hypothetical protein); SFO31640.1 (DNA-binding transcriptional regulator, PadR family); SFO45242.1 (Polyhydroxybutyrate depolymerase); SFO48012.1 (DNA-binding transcriptional regulator, AcrR family); SFO48032.1 (Sugar kinase of the NBD/HSP70 family, may contain an N-terminal HTH do); SFO65651.1 (Hypothetical protein); SFO65676.1 (Hypothetical protein); SFO65902.1 (DNA-binding transcriptional regulator, AcrR family); SFO67003.1 (DNA-binding transcriptional regulator, AcrR family); SFO67017.1 (Uncharacterized conserved protein, DUF2236 family); SFO68704.1 (Uncharacterized conserved protein, DUF2236 family); SFO74939.1 (Gluconate 5-dehydrogenase); SFO74959.1 (Hypothetical protein); SFO74978.1 (Hypothetical protein); SFO74999.1 (Hypothetical protein); SFO75025.1 (Hypothetical protein); SFO79044.1 (Uncharacterized conserved protein, DUF2236 family); SFO88703.1 (DNA-binding transcriptional regulator, AcrR family); SFP08035.1 (MerR HTH family regulatory protein); SFP08359.1 (Hypothetical protein); SFP08386.1 (D-alanyl-D-alanine carboxypeptidase); SFP16654.1 (DNA-binding transcriptional regulator, MerR family); SFP44626.1 (DNA-binding transcriptional regulator, AcrR family); SFP44653.1 (PucR C-terminal helix-turn-helix domain-containing protein); SFP76928.1 (DNA-binding transcriptional regulator, AcrR family); SFP74728.1 (fatty-acyl-CoA synthase); SFP74756.1 (TIGR03084 family protein); SFP84316.1 (Putative esterase); SFP84388.1 (Uncharacterized conserved protein, DUF2236 family); SFP96308.1 (Hypothetical protein); SFP96337.1 (Short-chain dehydrogenase); SFQ07534.1 (SnoaL-like domain-containing protein); SFQ07561.1 (DNA-binding transcriptional regulator, PadR family); SFQ03937.1 (NUDIX domain-containing protein); nth (DNA-(apurinic or apyrimidinic site) lyase); SFQ04006.1 (Short-chain dehydrogenase); SFQ04043.1 (Alkylhydroperoxidase AhpD family core domain-containing protein); SFQ04071.1 (DNA-binding transcriptional regulator, AcrR family); SFQ05790.1 (Hypothetical protein); SFQ05813.1 (Hypothetical protein); SFQ05844.1 (MerR HTH family regulatory protein); SFQ12782.1 (DNA-binding transcriptional regulator, AcrR family); SFQ12810.1 (P-aminobenzoate N-oxygenase AurF); SFQ30366.1 (Zn-dependent protease (includes SpoIVFB)); SFQ30388.1 (DNA-binding transcriptional regulator, AcrR family); SFQ30416.1 (Protein of unknown function); SFQ41424.1 (Hypothetical protein); SFQ41447.1 (DNA-binding transcriptional regulator, AcrR family); SFQ41591.1 (DNA-binding transcriptional regulator, AcrR family)
Mostly uncharacterized, incl. ER-bound oxygenase mpaB/mpaB/Rubber oxygenase, catalytic domain, and Virulence activator alpha C-term: SFN29891.1 (Predicted DNA-binding protein, MmcQ/YjbR family); SFN44590.1 (Uncharacterized conserved protein); SFN44622.1 (Hypothetical protein); SFN45425.1 (TIGR03084 family protein); SFN64079.1 (Uncharacterized conserved protein, DUF2236 family); SFN81496.1 (DNA-binding transcriptional regulator, AcrR family); SFN81632.1 (Polyketide cyclase / dehydrase and lipid transport); SFN90069.1 (Lysophospholipase L1); SFN90103.1 (Hypothetical protein); SFN90179.1 (DNA-binding transcriptional regulator, PadR family); SFO20082.1 (Uncharacterized conserved protein, DUF2236 family); SFO20309.1 (Hypothetical protein); SFO31640.1 (DNA-binding transcriptional regulator, PadR family); SFO45242.1 (Polyhydroxybutyrate depolymerase); SFO48012.1 (DNA-binding transcriptional regulator, AcrR family); SFO48032.1 (Sugar kinase of the NBD/HSP70 family, may contain an N-terminal HTH do); SFO65651.1 (Hypothetical protein); SFO65676.1 (Hypothetical protein); SFO65902.1 (DNA-binding transcriptional regulator, AcrR family); SFO67003.1 (DNA-binding transcriptional regulator, AcrR family); SFO67017.1 (Uncharacterized conserved protein, DUF2236 family); SFO68704.1 (Uncharacterized conserved protein, DUF2236 family); SFO79044.1 (Uncharacterized conserved protein, DUF2236 family); SFO88703.1 (DNA-binding transcriptional regulator, AcrR family); SFP08035.1 (MerR HTH family regulatory protein); SFP16654.1 (DNA-binding transcriptional regulator, MerR family); SFP44626.1 (DNA-binding transcriptional regulator, AcrR family); SFP44653.1 (PucR C-terminal helix-turn-helix domain-containing protein); SFP76928.1 (DNA-binding transcriptional regulator, AcrR family); SFP74728.1 (fatty-acyl-CoA synthase); SFP74756.1 (TIGR03084 family protein); SFP84316.1 (Putative esterase); SFP84388.1 (Uncharacterized conserved protein, DUF2236 family); SFP96308.1 (Hypothetical protein); SFP96337.1 (Short-chain dehydrogenase); SFQ07534.1 (SnoaL-like domain-containing protein); SFQ07561.1 (DNA-binding transcriptional regulator, PadR family); SFQ03937.1 (NUDIX domain-containing protein); nth (DNA-(apurinic or apyrimidinic site) lyase); SFQ04006.1 (Short-chain dehydrogenase); SFQ04043.1 (Alkylhydroperoxidase AhpD family core domain-containing protein); SFQ04071.1 (DNA-binding transcriptional regulator, AcrR family); SFQ05790.1 (Hypothetical protein); SFQ05813.1 (Hypothetical protein); SFQ05844.1 (MerR HTH family regulatory protein); SFQ12782.1 (DNA-binding transcriptional regulator, AcrR family); SFQ12810.1 (P-aminobenzoate N-oxygenase AurF); SFQ30366.1 (Zn-dependent protease (includes SpoIVFB)); SFQ30388.1 (DNA-binding transcriptional regulator, AcrR family); SFQ30416.1 (Protein of unknown function); SFQ41424.1 (Hypothetical protein); SFQ41447.1 (DNA-binding transcriptional regulator, AcrR family); SFQ41591.1 (DNA-binding transcriptional regulator, AcrR family)
Mixed, incl. ER-bound oxygenase mpaB/mpaB/Rubber oxygenase, catalytic domain, and Virulence activator alpha C-term: SFN29891.1 (Predicted DNA-binding protein, MmcQ/YjbR family); SFN44590.1 (Uncharacterized conserved protein); SFN44622.1 (Hypothetical protein); SFN45425.1 (TIGR03084 family protein); SFN64079.1 (Uncharacterized conserved protein, DUF2236 family); SFN81496.1 (DNA-binding transcriptional regulator, AcrR family); SFN81632.1 (Polyketide cyclase / dehydrase and lipid transport); SFN90069.1 (Lysophospholipase L1); SFN90103.1 (Hypothetical protein); SFN90179.1 (DNA-binding transcriptional regulator, PadR family); SFO20082.1 (Uncharacterized conserved protein, DUF2236 family); SFO20309.1 (Hypothetical protein); SFO31640.1 (DNA-binding transcriptional regulator, PadR family); SFO65651.1 (Hypothetical protein); SFO65676.1 (Hypothetical protein); SFO65902.1 (DNA-binding transcriptional regulator, AcrR family); SFO67003.1 (DNA-binding transcriptional regulator, AcrR family); SFO67017.1 (Uncharacterized conserved protein, DUF2236 family); SFO68704.1 (Uncharacterized conserved protein, DUF2236 family); SFO79044.1 (Uncharacterized conserved protein, DUF2236 family); SFO88703.1 (DNA-binding transcriptional regulator, AcrR family); SFP08035.1 (MerR HTH family regulatory protein); SFP16654.1 (DNA-binding transcriptional regulator, MerR family); SFP44626.1 (DNA-binding transcriptional regulator, AcrR family); SFP44653.1 (PucR C-terminal helix-turn-helix domain-containing protein); SFP76928.1 (DNA-binding transcriptional regulator, AcrR family); SFP74728.1 (fatty-acyl-CoA synthase); SFP74756.1 (TIGR03084 family protein); SFP84388.1 (Uncharacterized conserved protein, DUF2236 family); SFP96308.1 (Hypothetical protein); SFP96337.1 (Short-chain dehydrogenase); SFQ07534.1 (SnoaL-like domain-containing protein); SFQ07561.1 (DNA-binding transcriptional regulator, PadR family); SFQ03937.1 (NUDIX domain-containing protein); nth (DNA-(apurinic or apyrimidinic site) lyase); SFQ04006.1 (Short-chain dehydrogenase); SFQ04043.1 (Alkylhydroperoxidase AhpD family core domain-containing protein); SFQ04071.1 (DNA-binding transcriptional regulator, AcrR family); SFQ12782.1 (DNA-binding transcriptional regulator, AcrR family); SFQ12810.1 (P-aminobenzoate N-oxygenase AurF); SFQ30366.1 (Zn-dependent protease (includes SpoIVFB)); SFQ30388.1 (DNA-binding transcriptional regulator, AcrR family); SFQ30416.1 (Protein of unknown function); SFQ41424.1 (Hypothetical protein); SFQ41447.1 (DNA-binding transcriptional regulator, AcrR family); SFQ41591.1 (DNA-binding transcriptional regulator, AcrR family)
Mixed, incl. ER-bound oxygenase mpaB/mpaB/Rubber oxygenase, catalytic domain, and Virulence activator alpha C-term: SFN29891.1 (Predicted DNA-binding protein, MmcQ/YjbR family); SFN44590.1 (Uncharacterized conserved protein); SFN44622.1 (Hypothetical protein); SFN64079.1 (Uncharacterized conserved protein, DUF2236 family); SFN81496.1 (DNA-binding transcriptional regulator, AcrR family); SFN90069.1 (Lysophospholipase L1); SFN90103.1 (Hypothetical protein); SFN90179.1 (DNA-binding transcriptional regulator, PadR family); SFO20082.1 (Uncharacterized conserved protein, DUF2236 family); SFO20309.1 (Hypothetical protein); SFO31640.1 (DNA-binding transcriptional regulator, PadR family); SFO65902.1 (DNA-binding transcriptional regulator, AcrR family); SFO67003.1 (DNA-binding transcriptional regulator, AcrR family); SFO67017.1 (Uncharacterized conserved protein, DUF2236 family); SFO68704.1 (Uncharacterized conserved protein, DUF2236 family); SFO79044.1 (Uncharacterized conserved protein, DUF2236 family); SFO88703.1 (DNA-binding transcriptional regulator, AcrR family); SFP08035.1 (MerR HTH family regulatory protein); SFP16654.1 (DNA-binding transcriptional regulator, MerR family); SFP76928.1 (DNA-binding transcriptional regulator, AcrR family); SFP84388.1 (Uncharacterized conserved protein, DUF2236 family); SFP96308.1 (Hypothetical protein); SFP96337.1 (Short-chain dehydrogenase); SFQ07534.1 (SnoaL-like domain-containing protein); SFQ07561.1 (DNA-binding transcriptional regulator, PadR family); SFQ03937.1 (NUDIX domain-containing protein); nth (DNA-(apurinic or apyrimidinic site) lyase); SFQ04006.1 (Short-chain dehydrogenase); SFQ04043.1 (Alkylhydroperoxidase AhpD family core domain-containing protein); SFQ04071.1 (DNA-binding transcriptional regulator, AcrR family); SFQ30366.1 (Zn-dependent protease (includes SpoIVFB)); SFQ30388.1 (DNA-binding transcriptional regulator, AcrR family); SFQ30416.1 (Protein of unknown function); SFQ41424.1 (Hypothetical protein); SFQ41447.1 (DNA-binding transcriptional regulator, AcrR family); SFQ41591.1 (DNA-binding transcriptional regulator, AcrR family)
